Organism: Prasinoderma coloniale
Source: MapMan bin assignment (PLAZA 5.0)

Genes assigned to this bin (2):
- PRCOL_00001861
- PRCOL_00003781

MapMan bin: Protein modification > phosphorylation > atypical protein kinase (RIO)
Identifier: 18.4.21
Parent bin: Protein modification > phosphorylation
